# Nucleotide metabolism > pyrimidines > catabolism > pseudouridine catabolic pathway > pseudouridine monophosphate glycosylase (PUMY)

Organism: Vanilla planifolia
Source: MapMan bin assignment (PLAZA 5.0)

Genes assigned to this bin (1):
- HPP92_001936

Identifier: 6.2.4.7.2
Parent bin: Nucleotide metabolism > pyrimidines > catabolism > pseudouridine catabolic pathway
